A KEGG organism pathway
Organism: Temnothorax nylanderi (Eukaryotes > Animals > Insects > Hymenoptera)
Genes are placed on KEGG's reference pathway by orthology. The organism may not use every step.
Only part of this genome's gene assignments is listed here.

Interactions and regulation (reference wiring, genes placed by orthology):
* Key: -> activation, -| inhibition, => induced expression, =| repressed expression, --- binding, -+- dissociation, ..> indirect effect, -/- lost interaction, ... state change.
* Vn -> Egfr
* Egfr -> Shc
* Shc -> Sos
* Sos -> Ras85d
* 139775846 [KEK1] -| Egfr
* Vap -| Ras85d
* Sev -> Drk; 139776058 [PTPN11]
* Drk -> Sos
* 139776058 [PTPN11] -> Drk
* Rasgap1 -| Ras85d
* Mts dephosphorylates Ksr
* Ksr --- 14-3-3zeta
* Msk -> Rl
* Rl phosphorylates Pnt
* Rl -| Aop (phosphorylation)
* Pnt => 139772502 [PROX1]
* Aop =| 139772502 [PROX1]
* Emb -| Aop
* Eff -| 139771003 [TTK] (ubiquitination)
* 139781028 [MAP2K4] phosphorylates Bsk
* Bsk phosphorylates Jra
* Bsk -| Aop (phosphorylation)
* Aop =| 139770318 [BMP4]; 139777809 [PFN]
* Cka --- Bsk; 139771439 [MAP2K7]; Jra
* 139771439 [MAP2K7] phosphorylates Bsk
* Jra => 139770318 [BMP4]; 139777809 [PFN]
* Mekk1 phosphorylates Lic
* Lic phosphorylates 139783990 [P38]
* 139783990 [P38] phosphorylates Mef2
* 139783990 [P38] => Bi (indirect effect)
* Mef2 => Sod2

Genes:
* Aos (139770541): protein giant-lens (argos) [K02104]
* Pnt (139782164): C-ets-1 [K02678]
* Sos (139779491): son of sevenless [K03099]
* Aop (139775534): ETS translocation variant 6/7 [K03211]
* Vap (139772726): Ras GTPase-activating protein 1 [K04352]
* Egfr (139778204): epidermal growth factor receptor [K04361; EC 2.7.10.1]
* Drk (139773972): growth factor receptor-bound protein 2 [K04364]
* Rl (139770138): mitogen-activated protein kinase 1/3 [K04371; EC 2.7.11.24]
* Mts (139773746): serine/threonine-protein phosphatase 2A catalytic subunit [K04382; EC 3.1.3.16]
* Mekk1 (139773817): mitogen-activated protein kinase kinase kinase 4 [K04428; EC 2.7.11.25]
* 139781028: mitogen-activated protein kinase kinase 4 [K04430; EC 2.7.12.2]
* 139771439: mitogen-activated protein kinase kinase 7 [K04431; EC 2.7.12.2]
* Lic (139771708): mitogen-activated protein kinase kinase 3 [K04432; EC 2.7.12.2]
* Bsk (139777522): mitogen-activated protein kinase 8/9/10 (c-Jun N-terminal kinase) [K04440; EC 2.7.11.24]
* 139783990: p38 MAP kinase [K04441; EC 2.7.11.24]
* Jra (139774240): transcription factor AP-1 [K04448]
* 139768420: protein phosphatase 1B [K04461; EC 3.1.3.16]
* Sod2 (139774580): superoxide dismutase, Fe-Mn family [K04564; EC 1.15.1.1]
* 139770318: bone morphogenetic protein 4 [K04662]
* Sev (139777712): proto-oncogene tyrosine-protein kinase ROS [K05088; EC 2.7.10.1]
* 139777809: profilin [K05759]
* Shc (139774566): SHC-transforming protein 1 [K06279]
* Eff (139777449): ubiquitin-conjugating enzyme E2 D [K06689; EC 2.3.2.23]
* 139776058: tyrosine-protein phosphatase non-receptor type 11 [K07293; EC 3.1.3.48]
* Ras85d (139772731): GTPase KRas [K07827]
* 139771003: tramtrack [K09237]
* Mef2 (139767917): MADS-box transcription enhancer factor 2A [K09260]
* Bi (139777472): T-box protein 2 [K10176]
* 139777275: huckebein [K12379]
* Rasgap1 (139772276): Ras GTPase-activating protein 3 [K12380]
* Emb (139779195): exportin-1 [K14290]
* 14-3-3zeta (139767790): 14-3-3 protein beta/theta/zeta [K16197]
* Vn (139767625): protein vein [K16690]
* Cka (139775324): striatin 1/3/4 [K17608]
* Ksr (139776085): kinase suppressor of Ras 2 [K18529; EC 2.7.11.1]
* 139772502: prospero homeobox 1 [K20211]
* Msk (139774971): importin-7 [K20223]
* 139777333: female sterile (1) M3, polehole [K20227]
* 139775846: kekkon-1 [K20230]
* Ave (139782570): sterile alpha motif domain-containing protein 10/12 [K28209]

The pathway described above: MAPK signaling pathway - fly - Temnothorax nylanderi
KEGG pathway tny04013
Class: Environmental Information Processing > Signal transduction

The mitogen-activated protein kinase (MAPK) signaling cascades that are highly conserved from yeast to mammals use protein phosphorylation to convey signals intracellularly, and play a crucial role in mitosis, apoptosis, motility and metabolism. In fruit fly, three major classes of MAPK pathways have been distinguished with little or no redundancy, including extracellular signal-regulated kinase (ERK) / Rolled, c-Jun N-terminal kinase (JNK) / Bsk, and p38 kinase. Signals from growth factors or mitogens are dominantly transduced by the ERK pathway, whereas the JNK and p38 pathways are activated mostly by environmental stresses. The MAPK signaling cascades are typically linked to regulation of gene expression, because transcription factors are often the targets of regulatory phosphorylation events.
